One subsystem of Paraburkholderia_fungorum_MAG_05_testmultiplegenomes (TheMEMOLab/SalmonMicrobialGenomeAtlas_SMGA), a genome-scale metabolic model of Paraburkholderia fungorum: 169 reactions and 384 genes (part 1 of 3).
The model file names no subsystems; reactions are grouped by the subsystem or pathway that their identifiers have in BiGG, VMH, KEGG or MetaCyc, so a group may be only a fragment of its pathway.

1. trehalose transport via PEP Pyr PTS
   Trehalose [extracellular space] + Phosphoenolpyruvate [cytosol] <-> Pyruvate [cytosol] + Alpha,alpha'-Trehalose 6-phosphate [cytosol]
   Genes: Paraburkholderia_fungorum_MAG_05__testmultiplegenomes.RAST.CDS.5261 or Paraburkholderia_fungorum_MAG_05__testmultiplegenomes.RAST.CDS.8266

2. N Acetyl D glucosamine transport via PEP Pyr PTS
   N-Acetyl-D-glucosamine [extracellular space] + Phosphoenolpyruvate [cytosol] <-> Pyruvate [cytosol] + N-Acetyl-D-glucosamine 6-phosphate [cytosol]
   Genes: Paraburkholderia_fungorum_MAG_05__testmultiplegenomes.RAST.CDS.5261 or Paraburkholderia_fungorum_MAG_05__testmultiplegenomes.RAST.CDS.8266

3. arbutin transport via PEP Pyr PTS
   Arbutin [extracellular space] + Phosphoenolpyruvate [cytosol] <-> Pyruvate [cytosol] + Arbutin 6-phosphate [cytosol]
   Genes: Paraburkholderia_fungorum_MAG_05__testmultiplegenomes.RAST.CDS.8266 or Paraburkholderia_fungorum_MAG_05__testmultiplegenomes.RAST.CDS.5261

4. D fructose transport via PEP Pyr PTS
   D-Fructose [extracellular space] + Phosphoenolpyruvate [cytosol] <-> Pyruvate [cytosol] + D-Fructose 1-phosphate [cytosol]
   Genes: Paraburkholderia_fungorum_MAG_05__testmultiplegenomes.RAST.CDS.5261 or Paraburkholderia_fungorum_MAG_05__testmultiplegenomes.RAST.CDS.8266

5. Galactitol transport via PEP Pyr PTS
   Galactitol [extracellular space] + Phosphoenolpyruvate [cytosol] <-> Pyruvate [cytosol] + Galactitol 1-phosphate [cytosol]
   Genes: Paraburkholderia_fungorum_MAG_05__testmultiplegenomes.RAST.CDS.5261 or Paraburkholderia_fungorum_MAG_05__testmultiplegenomes.RAST.CDS.8266

6. D glucosamine transport via PEP Pyr PTS
   D-Glucosamine [extracellular space] + Phosphoenolpyruvate [cytosol] <-> Pyruvate [cytosol] + D-Glucosamine 6-phosphate [cytosol]
   Genes: Paraburkholderia_fungorum_MAG_05__testmultiplegenomes.RAST.CDS.5261 or Paraburkholderia_fungorum_MAG_05__testmultiplegenomes.RAST.CDS.8266

7. maltose transport via PEP Pyr PTS
   Maltose [extracellular space] + Phosphoenolpyruvate [cytosol] <-> Pyruvate [cytosol] + Maltose 6'-phosphate [cytosol]
   Genes: Paraburkholderia_fungorum_MAG_05__testmultiplegenomes.RAST.CDS.8266 or Paraburkholderia_fungorum_MAG_05__testmultiplegenomes.RAST.CDS.5261

8. D mannose transport via PEP Pyr PTS
   D-Mannose [extracellular space] + Phosphoenolpyruvate [cytosol] <-> Pyruvate [cytosol] + D-Mannose 6-phosphate [cytosol]
   Genes: Paraburkholderia_fungorum_MAG_05__testmultiplegenomes.RAST.CDS.8266 or Paraburkholderia_fungorum_MAG_05__testmultiplegenomes.RAST.CDS.5261

9. mannitol transport via PEP Pyr PTS
   D-Mannitol [extracellular space] + Phosphoenolpyruvate [cytosol] <-> Pyruvate [cytosol] + D-Mannitol 1-phosphate [cytosol]
   Genes: Paraburkholderia_fungorum_MAG_05__testmultiplegenomes.RAST.CDS.8266 or Paraburkholderia_fungorum_MAG_05__testmultiplegenomes.RAST.CDS.5261

10. salicin transport via PEP Pyr PTS
   Salicin [extracellular space] + Phosphoenolpyruvate [cytosol] <-> Pyruvate [cytosol] + salc6p [cytosol]
   Genes: Paraburkholderia_fungorum_MAG_05__testmultiplegenomes.RAST.CDS.8266 or Paraburkholderia_fungorum_MAG_05__testmultiplegenomes.RAST.CDS.5261

11. sucrose transport via PEP Pyr PTS
   Sucrose [extracellular space] + Phosphoenolpyruvate [cytosol] <-> Pyruvate [cytosol] + Sucrose 6-phosphate [cytosol]
   Genes: Paraburkholderia_fungorum_MAG_05__testmultiplegenomes.RAST.CDS.8266 or Paraburkholderia_fungorum_MAG_05__testmultiplegenomes.RAST.CDS.5261

12. D sorbitol transport via PEP Pyr PTS periplasm
   D-Sorbitol [extracellular space] + Phosphoenolpyruvate [cytosol] <-> Pyruvate [cytosol] + D-Sorbitol 6-phosphate [cytosol]
   Genes: Paraburkholderia_fungorum_MAG_05__testmultiplegenomes.RAST.CDS.5261 or Paraburkholderia_fungorum_MAG_05__testmultiplegenomes.RAST.CDS.8266

13. phosphate transporting ATPase, EC 3.6.3.27, 3.A.1.7.-, 7.3.2.1
   ATP [cytosol] + H2O [cytosol] + Phosphate [extracellular space] -> H+ [cytosol] + ADP [cytosol] + 2 Phosphate [cytosol]
   Genes: (Paraburkholderia_fungorum_MAG_05__testmultiplegenomes.RAST.CDS.3933 or Paraburkholderia_fungorum_MAG_05__testmultiplegenomes.RAST.CDS.4471) or Paraburkholderia_fungorum_MAG_05__testmultiplegenomes.RAST.CDS.4472 or Paraburkholderia_fungorum_MAG_05__testmultiplegenomes.RAST.CDS.4474 or (Paraburkholderia_fungorum_MAG_05__testmultiplegenomes.RAST.CDS.7190 or Paraburkholderia_fungorum_MAG_05__testmultiplegenomes.RAST.CDS.1890 or Paraburkholderia_fungorum_MAG_05__testmultiplegenomes.RAST.CDS.8970) or Paraburkholderia_fungorum_MAG_05__testmultiplegenomes.RAST.CDS.4473

14. Heme transport via ABC system
   ATP [cytosol] + H2O [cytosol] + Protoheme [extracellular space] <-> H+ [cytosol] + ADP [cytosol] + Phosphate [cytosol] + Protoheme [cytosol]
   Genes: unknown gene

15. ATP phosphohydrolase polar amino acid importing, EC 3.6.3.21
   ATP [cytosol] + H2O [cytosol] + L-Aspartate [extracellular space] -> H+ [cytosol] + ADP [cytosol] + Phosphate [cytosol] + L-Aspartate [cytosol]
   Genes: (Paraburkholderia_fungorum_MAG_05__testmultiplegenomes.RAST.CDS.3170 or Paraburkholderia_fungorum_MAG_05__testmultiplegenomes.RAST.CDS.9732) or (Paraburkholderia_fungorum_MAG_05__testmultiplegenomes.RAST.CDS.3168 or Paraburkholderia_fungorum_MAG_05__testmultiplegenomes.RAST.CDS.9730) or Paraburkholderia_fungorum_MAG_05__testmultiplegenomes.RAST.CDS.3169 or (Paraburkholderia_fungorum_MAG_05__testmultiplegenomes.RAST.CDS.4500 or Paraburkholderia_fungorum_MAG_05__testmultiplegenomes.RAST.CDS.3167)

16. TRANS RXNBWI 115637cemaizeexpL ASPARTATE
   L-Aspartate [extracellular space] + H+ [extracellular space] <-> H+ [cytosol] + L-Aspartate [cytosol]
   Genes: unknown gene

17. sulfate transporting ATPase, EC 3.6.3.25
   ATP [cytosol] + H2O [cytosol] + Sulfate [extracellular space] -> H+ [cytosol] + ADP [cytosol] + Phosphate [cytosol] + Sulfate [cytosol]
   Genes: Paraburkholderia_fungorum_MAG_05__testmultiplegenomes.RAST.CDS.493 and (Paraburkholderia_fungorum_MAG_05__testmultiplegenomes.RAST.CDS.495 or Paraburkholderia_fungorum_MAG_05__testmultiplegenomes.RAST.CDS.4522) and Paraburkholderia_fungorum_MAG_05__testmultiplegenomes.RAST.CDS.494 and (Paraburkholderia_fungorum_MAG_05__testmultiplegenomes.RAST.CDS.492 or Paraburkholderia_fungorum_MAG_05__testmultiplegenomes.RAST.CDS.5245)

18. ATP phosphohydrolase polar amino acid importing, EC 3.6.3.21, 7.4.2.1
   ATP [cytosol] + H2O [cytosol] + L-Glutamine [extracellular space] -> H+ [cytosol] + ADP [cytosol] + Phosphate [cytosol] + L-Glutamine [cytosol]
   Genes: Paraburkholderia_fungorum_MAG_05__testmultiplegenomes.RAST.CDS.6370 or (Paraburkholderia_fungorum_MAG_05__testmultiplegenomes.RAST.CDS.5739 or Paraburkholderia_fungorum_MAG_05__testmultiplegenomes.RAST.CDS.6368) or Paraburkholderia_fungorum_MAG_05__testmultiplegenomes.RAST.CDS.6369

19. TRANS RXNBWI 115637cemaizeexpGLN
   L-Glutamine [extracellular space] + H+ [extracellular space] <-> H+ [cytosol] + L-Glutamine [cytosol]
   Genes: unknown gene

20. ornithine transport via ABC system, EC 3.6.3.21
   ATP [cytosol] + H2O [cytosol] + Ornithine [extracellular space] -> H+ [cytosol] + ADP [cytosol] + Phosphate [cytosol] + Ornithine [cytosol]
   Genes: Paraburkholderia_fungorum_MAG_05__testmultiplegenomes.RAST.CDS.5994 or (Paraburkholderia_fungorum_MAG_05__testmultiplegenomes.RAST.CDS.5995 or Paraburkholderia_fungorum_MAG_05__testmultiplegenomes.RAST.CDS.1360 or Paraburkholderia_fungorum_MAG_05__testmultiplegenomes.RAST.CDS.1423) or (Paraburkholderia_fungorum_MAG_05__testmultiplegenomes.RAST.CDS.1425 or Paraburkholderia_fungorum_MAG_05__testmultiplegenomes.RAST.CDS.5997 or Paraburkholderia_fungorum_MAG_05__testmultiplegenomes.RAST.CDS.1358) or (Paraburkholderia_fungorum_MAG_05__testmultiplegenomes.RAST.CDS.1424 or Paraburkholderia_fungorum_MAG_05__testmultiplegenomes.RAST.CDS.5996 or Paraburkholderia_fungorum_MAG_05__testmultiplegenomes.RAST.CDS.1359)

21. Urea ABC transport
   ATP [cytosol] + H2O [cytosol] + Urea [extracellular space] -> H+ [cytosol] + ADP [cytosol] + Phosphate [cytosol] + Urea [cytosol]
   Genes: (Paraburkholderia_fungorum_MAG_05__testmultiplegenomes.RAST.CDS.6092 or Paraburkholderia_fungorum_MAG_05__testmultiplegenomes.RAST.CDS.7525 or Paraburkholderia_fungorum_MAG_05__testmultiplegenomes.RAST.CDS.2790 or Paraburkholderia_fungorum_MAG_05__testmultiplegenomes.RAST.CDS.7613 or Paraburkholderia_fungorum_MAG_05__testmultiplegenomes.RAST.CDS.9677 or Paraburkholderia_fungorum_MAG_05__testmultiplegenomes.RAST.CDS.9440) or (Paraburkholderia_fungorum_MAG_05__testmultiplegenomes.RAST.CDS.7523 or Paraburkholderia_fungorum_MAG_05__testmultiplegenomes.RAST.CDS.9675 or Paraburkholderia_fungorum_MAG_05__testmultiplegenomes.RAST.CDS.6090 or Paraburkholderia_fungorum_MAG_05__testmultiplegenomes.RAST.CDS.9438) or (Paraburkholderia_fungorum_MAG_05__testmultiplegenomes.RAST.CDS.9678 or Paraburkholderia_fungorum_MAG_05__testmultiplegenomes.RAST.CDS.2791 or Paraburkholderia_fungorum_MAG_05__testmultiplegenomes.RAST.CDS.7614 or Paraburkholderia_fungorum_MAG_05__testmultiplegenomes.RAST.CDS.6093 or Paraburkholderia_fungorum_MAG_05__testmultiplegenomes.RAST.CDS.9441) or (Paraburkholderia_fungorum_MAG_05__testmultiplegenomes.RAST.CDS.9679 or Paraburkholderia_fungorum_MAG_05__testmultiplegenomes.RAST.CDS.6094 or Paraburkholderia_fungorum_MAG_05__testmultiplegenomes.RAST.CDS.1789) or (Paraburkholderia_fungorum_MAG_05__testmultiplegenomes.RAST.CDS.2789 or Paraburkholderia_fungorum_MAG_05__testmultiplegenomes.RAST.CDS.9439 or Paraburkholderia_fungorum_MAG_05__testmultiplegenomes.RAST.CDS.7524 or Paraburkholderia_fungorum_MAG_05__testmultiplegenomes.RAST.CDS.9676 or Paraburkholderia_fungorum_MAG_05__testmultiplegenomes.RAST.CDS.7612 or Paraburkholderia_fungorum_MAG_05__testmultiplegenomes.RAST.CDS.6091)

22. TRANS RXN4LZ 7041ce
   Urea [extracellular space] <-> Urea [cytosol]
   Genes: Paraburkholderia_fungorum_MAG_05__testmultiplegenomes.RAST.CDS.6042

23. ATP phosphohydrolase glycerol 3 phosphate importing, EC 3.6.3.20, 7.6.2.j
   ATP [cytosol] + H2O [cytosol] + Glycerol 3-phosphate [extracellular space] -> H+ [cytosol] + ADP [cytosol] + Phosphate [cytosol] + Glycerol 3-phosphate [cytosol]
   Genes: (Paraburkholderia_fungorum_MAG_05__testmultiplegenomes.RAST.CDS.6452 or Paraburkholderia_fungorum_MAG_05__testmultiplegenomes.RAST.CDS.1044) or Paraburkholderia_fungorum_MAG_05__testmultiplegenomes.RAST.CDS.1047 or (Paraburkholderia_fungorum_MAG_05__testmultiplegenomes.RAST.CDS.1045 or Paraburkholderia_fungorum_MAG_05__testmultiplegenomes.RAST.CDS.4580) or (Paraburkholderia_fungorum_MAG_05__testmultiplegenomes.RAST.CDS.1046 or Paraburkholderia_fungorum_MAG_05__testmultiplegenomes.RAST.CDS.4284)

24. monosaccharide transporting ATPase, EC 3.6.3.17
   ATP [cytosol] + H2O [cytosol] + D-Ribose [extracellular space] -> H+ [cytosol] + ADP [cytosol] + Phosphate [cytosol] + D-Ribose [cytosol]
   Genes: Paraburkholderia_fungorum_MAG_05__testmultiplegenomes.RAST.CDS.4272 or (Paraburkholderia_fungorum_MAG_05__testmultiplegenomes.RAST.CDS.4274 or Paraburkholderia_fungorum_MAG_05__testmultiplegenomes.RAST.CDS.9298) or Paraburkholderia_fungorum_MAG_05__testmultiplegenomes.RAST.CDS.4273

25. nonpolar amino acid transporting ATPase, EC 3.6.3.22
   ATP [cytosol] + H2O [cytosol] + L-Leucine [extracellular space] -> H+ [cytosol] + ADP [cytosol] + Phosphate [cytosol] + L-Leucine [cytosol]
   Genes: (Paraburkholderia_fungorum_MAG_05__testmultiplegenomes.RAST.CDS.7232 or Paraburkholderia_fungorum_MAG_05__testmultiplegenomes.RAST.CDS.4996) or (Paraburkholderia_fungorum_MAG_05__testmultiplegenomes.RAST.CDS.4995 or Paraburkholderia_fungorum_MAG_05__testmultiplegenomes.RAST.CDS.6060) or (Paraburkholderia_fungorum_MAG_05__testmultiplegenomes.RAST.CDS.6058 or Paraburkholderia_fungorum_MAG_05__testmultiplegenomes.RAST.CDS.2129) or (Paraburkholderia_fungorum_MAG_05__testmultiplegenomes.RAST.CDS.4838 or Paraburkholderia_fungorum_MAG_05__testmultiplegenomes.RAST.CDS.6952 or Paraburkholderia_fungorum_MAG_05__testmultiplegenomes.RAST.CDS.2972) or (Paraburkholderia_fungorum_MAG_05__testmultiplegenomes.RAST.CDS.6951 or Paraburkholderia_fungorum_MAG_05__testmultiplegenomes.RAST.CDS.4839 or Paraburkholderia_fungorum_MAG_05__testmultiplegenomes.RAST.CDS.2973) or (Paraburkholderia_fungorum_MAG_05__testmultiplegenomes.RAST.CDS.7231 or Paraburkholderia_fungorum_MAG_05__testmultiplegenomes.RAST.CDS.4997) or (Paraburkholderia_fungorum_MAG_05__testmultiplegenomes.RAST.CDS.4994 or Paraburkholderia_fungorum_MAG_05__testmultiplegenomes.RAST.CDS.2792 or Paraburkholderia_fungorum_MAG_05__testmultiplegenomes.RAST.CDS.7233 or Paraburkholderia_fungorum_MAG_05__testmultiplegenomes.RAST.CDS.6061 or Paraburkholderia_fungorum_MAG_05__testmultiplegenomes.RAST.CDS.7615)

26. TRANS RXNBWI 115637cemaizeexpLEU
   H+ [extracellular space] + L-Leucine [extracellular space] <-> H+ [cytosol] + L-Leucine [cytosol]
   Genes: unknown gene

27. putrescine transport via ABC system, EC 3.6.3.31
   ATP [cytosol] + H2O [cytosol] + Putrescine [extracellular space] -> H+ [cytosol] + ADP [cytosol] + Phosphate [cytosol] + Putrescine [cytosol]
   Genes: (Paraburkholderia_fungorum_MAG_05__testmultiplegenomes.RAST.CDS.537 and Paraburkholderia_fungorum_MAG_05__testmultiplegenomes.RAST.CDS.7432 and Paraburkholderia_fungorum_MAG_05__testmultiplegenomes.RAST.CDS.536 and Paraburkholderia_fungorum_MAG_05__testmultiplegenomes.RAST.CDS.535) or Paraburkholderia_fungorum_MAG_05__testmultiplegenomes.RAST.CDS.3841 or Paraburkholderia_fungorum_MAG_05__testmultiplegenomes.RAST.CDS.3838 or (Paraburkholderia_fungorum_MAG_05__testmultiplegenomes.RAST.CDS.144 or Paraburkholderia_fungorum_MAG_05__testmultiplegenomes.RAST.CDS.3366 or Paraburkholderia_fungorum_MAG_05__testmultiplegenomes.RAST.CDS.2157 or Paraburkholderia_fungorum_MAG_05__testmultiplegenomes.RAST.CDS.6295 or Paraburkholderia_fungorum_MAG_05__testmultiplegenomes.RAST.CDS.538 or Paraburkholderia_fungorum_MAG_05__testmultiplegenomes.RAST.CDS.5548) or (Paraburkholderia_fungorum_MAG_05__testmultiplegenomes.RAST.CDS.7434 or Paraburkholderia_fungorum_MAG_05__testmultiplegenomes.RAST.CDS.3837) or Paraburkholderia_fungorum_MAG_05__testmultiplegenomes.RAST.CDS.3840

28. Transport of putrescine extracellular
   H+ [extracellular space] + Putrescine [extracellular space] <-> H+ [cytosol] + Putrescine [cytosol]
   Genes: unknown gene

29. ATP phosphohydrolase polar amino acid importing, EC 3.6.3.21
   ATP [cytosol] + H2O [cytosol] + L-Histidine [extracellular space] -> H+ [cytosol] + ADP [cytosol] + Phosphate [cytosol] + L-Histidine [cytosol]
   Genes: (Paraburkholderia_fungorum_MAG_05__testmultiplegenomes.RAST.CDS.1424 or Paraburkholderia_fungorum_MAG_05__testmultiplegenomes.RAST.CDS.1359 or Paraburkholderia_fungorum_MAG_05__testmultiplegenomes.RAST.CDS.5996) or (Paraburkholderia_fungorum_MAG_05__testmultiplegenomes.RAST.CDS.1360 or Paraburkholderia_fungorum_MAG_05__testmultiplegenomes.RAST.CDS.1423 or Paraburkholderia_fungorum_MAG_05__testmultiplegenomes.RAST.CDS.5995) or Paraburkholderia_fungorum_MAG_05__testmultiplegenomes.RAST.CDS.5994 or (Paraburkholderia_fungorum_MAG_05__testmultiplegenomes.RAST.CDS.1425 or Paraburkholderia_fungorum_MAG_05__testmultiplegenomes.RAST.CDS.5997 or Paraburkholderia_fungorum_MAG_05__testmultiplegenomes.RAST.CDS.1358)

30. TRANS RXNBWI 115637cemaizeexpHIS
   H+ [extracellular space] + L-Histidine [extracellular space] <-> H+ [cytosol] + L-Histidine [cytosol]
   Genes: unknown gene

31. D xylose transport via ABC system
   ATP [cytosol] + H2O [cytosol] + D-Xylose [extracellular space] -> H+ [cytosol] + ADP [cytosol] + Phosphate [cytosol] + D-Xylose [cytosol]
   Genes: (Paraburkholderia_fungorum_MAG_05__testmultiplegenomes.RAST.CDS.5654 or Paraburkholderia_fungorum_MAG_05__testmultiplegenomes.RAST.CDS.2150) or (Paraburkholderia_fungorum_MAG_05__testmultiplegenomes.RAST.CDS.5653 or Paraburkholderia_fungorum_MAG_05__testmultiplegenomes.RAST.CDS.2149) or (Paraburkholderia_fungorum_MAG_05__testmultiplegenomes.RAST.CDS.2148 or Paraburkholderia_fungorum_MAG_05__testmultiplegenomes.RAST.CDS.5652)

32. nonpolar amino acid transporting ATPase, EC 3.6.3.22
   ATP [cytosol] + H2O [cytosol] + L-Valine [extracellular space] -> H+ [cytosol] + ADP [cytosol] + Phosphate [cytosol] + L-Valine [cytosol]
   Genes: (Paraburkholderia_fungorum_MAG_05__testmultiplegenomes.RAST.CDS.7232 or Paraburkholderia_fungorum_MAG_05__testmultiplegenomes.RAST.CDS.4996) or (Paraburkholderia_fungorum_MAG_05__testmultiplegenomes.RAST.CDS.6060 or Paraburkholderia_fungorum_MAG_05__testmultiplegenomes.RAST.CDS.4995) or (Paraburkholderia_fungorum_MAG_05__testmultiplegenomes.RAST.CDS.6058 or Paraburkholderia_fungorum_MAG_05__testmultiplegenomes.RAST.CDS.2129) or (Paraburkholderia_fungorum_MAG_05__testmultiplegenomes.RAST.CDS.7231 or Paraburkholderia_fungorum_MAG_05__testmultiplegenomes.RAST.CDS.4997) or (Paraburkholderia_fungorum_MAG_05__testmultiplegenomes.RAST.CDS.7233 or Paraburkholderia_fungorum_MAG_05__testmultiplegenomes.RAST.CDS.6061 or Paraburkholderia_fungorum_MAG_05__testmultiplegenomes.RAST.CDS.7615 or Paraburkholderia_fungorum_MAG_05__testmultiplegenomes.RAST.CDS.2792 or Paraburkholderia_fungorum_MAG_05__testmultiplegenomes.RAST.CDS.4994)

33. TRANS RXNBWI 115637cemaizeexpVAL
   H+ [extracellular space] + L-Valine [extracellular space] <-> H+ [cytosol] + L-Valine [cytosol]
   Genes: unknown gene

34. TRANS RXNAVI 26732cebrachyexpCPD 3609, EC 3.6.3.18, 3.6.3.19, 3.A.1.1.-
   ATP [cytosol] + H2O [cytosol] + Maltose [extracellular space] -> H+ [cytosol] + ADP [cytosol] + Phosphate [cytosol] + Maltose [cytosol]
   Genes: (Paraburkholderia_fungorum_MAG_05__testmultiplegenomes.RAST.CDS.3063 or Paraburkholderia_fungorum_MAG_05__testmultiplegenomes.RAST.CDS.6727 or Paraburkholderia_fungorum_MAG_05__testmultiplegenomes.RAST.CDS.7435 or Paraburkholderia_fungorum_MAG_05__testmultiplegenomes.RAST.CDS.1301 or Paraburkholderia_fungorum_MAG_05__testmultiplegenomes.RAST.CDS.5585 or Paraburkholderia_fungorum_MAG_05__testmultiplegenomes.RAST.CDS.5244 or Paraburkholderia_fungorum_MAG_05__testmultiplegenomes.RAST.CDS.4283 or Paraburkholderia_fungorum_MAG_05__testmultiplegenomes.RAST.CDS.1223) or Paraburkholderia_fungorum_MAG_05__testmultiplegenomes.RAST.CDS.9711 or (Paraburkholderia_fungorum_MAG_05__testmultiplegenomes.RAST.CDS.1300 or Paraburkholderia_fungorum_MAG_05__testmultiplegenomes.RAST.CDS.2442 or Paraburkholderia_fungorum_MAG_05__testmultiplegenomes.RAST.CDS.6727 or Paraburkholderia_fungorum_MAG_05__testmultiplegenomes.RAST.CDS.3064 or Paraburkholderia_fungorum_MAG_05__testmultiplegenomes.RAST.CDS.1222) or (Paraburkholderia_fungorum_MAG_05__testmultiplegenomes.RAST.CDS.9714 or Paraburkholderia_fungorum_MAG_05__testmultiplegenomes.RAST.CDS.4287)

35. nitrate transporting ATPase, EC 3.6.3.26, 7.3.2.e
   ATP [cytosol] + H2O [cytosol] + Nitrate [extracellular space] -> H+ [cytosol] + ADP [cytosol] + Phosphate [cytosol] + Nitrate [cytosol]
   Genes: Paraburkholderia_fungorum_MAG_05__testmultiplegenomes.RAST.CDS.6898

36. Nitrate reductase Ubiquinol 8 periplasm, EC 1.7.99.4
   2 H+ [cytosol] + Nitrate [cytosol] + Ubiquinol-8 [cytosol] -> H2O [cytosol] + 2 H+ [extracellular space] + Nitrite [cytosol] + Ubiquinone-8 [cytosol]
   Genes: (Paraburkholderia_fungorum_MAG_05__testmultiplegenomes.RAST.CDS.6120 and Paraburkholderia_fungorum_MAG_05__testmultiplegenomes.RAST.CDS.6121 and Paraburkholderia_fungorum_MAG_05__testmultiplegenomes.RAST.CDS.6122 and Paraburkholderia_fungorum_MAG_05__testmultiplegenomes.RAST.CDS.6119) or Paraburkholderia_fungorum_MAG_05__testmultiplegenomes.RAST.CDS.8887

37. nitrite transport in via proton symport reversible
   H+ [extracellular space] + Nitrite [extracellular space] <-> H+ [cytosol] + Nitrite [cytosol]
   Genes: Paraburkholderia_fungorum_MAG_05__testmultiplegenomes.RAST.CDS.6118 or Paraburkholderia_fungorum_MAG_05__testmultiplegenomes.RAST.CDS.8885 or Paraburkholderia_fungorum_MAG_05__testmultiplegenomes.RAST.CDS.6117

38. Nitrate reductase Menaquinol 8 periplasm
   2 H+ [cytosol] + Nitrate [cytosol] + Menaquinol 8 [cytosol] -> H2O [cytosol] + 2 H+ [extracellular space] + Nitrite [cytosol] + Menaquinone 8 [cytosol]
   Genes: (Paraburkholderia_fungorum_MAG_05__testmultiplegenomes.RAST.CDS.6120 and Paraburkholderia_fungorum_MAG_05__testmultiplegenomes.RAST.CDS.6121 and Paraburkholderia_fungorum_MAG_05__testmultiplegenomes.RAST.CDS.6119 and Paraburkholderia_fungorum_MAG_05__testmultiplegenomes.RAST.CDS.6122) or Paraburkholderia_fungorum_MAG_05__testmultiplegenomes.RAST.CDS.8887 or Paraburkholderia_fungorum_MAG_05__testmultiplegenomes.RAST.CDS.8889

39. Nitrate reductase cytochrome c type 2 protons translocated
   3 H+ [extracellular space] + Nitrate [cytosol] + cytcr [cytosol] -> H2O [cytosol] + Nitrite [cytosol] + cytcox [cytosol]
   Genes: Paraburkholderia_fungorum_MAG_05__testmultiplegenomes.RAST.CDS.6120 or Paraburkholderia_fungorum_MAG_05__testmultiplegenomes.RAST.CDS.8888 or Paraburkholderia_fungorum_MAG_05__testmultiplegenomes.RAST.CDS.6121 or Paraburkholderia_fungorum_MAG_05__testmultiplegenomes.RAST.CDS.6122 or Paraburkholderia_fungorum_MAG_05__testmultiplegenomes.RAST.CDS.6119 or Paraburkholderia_fungorum_MAG_05__testmultiplegenomes.RAST.CDS.8887 or Paraburkholderia_fungorum_MAG_05__testmultiplegenomes.RAST.CDS.8889

40. ATP phosphohydrolase taurine importing, EC 3.6.3.36, 3.A.1.17.-
   ATP [cytosol] + H2O [cytosol] + Taurine [extracellular space] -> H+ [cytosol] + ADP [cytosol] + Phosphate [cytosol] + Taurine [cytosol]
   Genes: (Paraburkholderia_fungorum_MAG_05__testmultiplegenomes.RAST.CDS.6732 and (Paraburkholderia_fungorum_MAG_05__testmultiplegenomes.RAST.CDS.7304 or Paraburkholderia_fungorum_MAG_05__testmultiplegenomes.RAST.CDS.6733 or Paraburkholderia_fungorum_MAG_05__testmultiplegenomes.RAST.CDS.8042 or Paraburkholderia_fungorum_MAG_05__testmultiplegenomes.RAST.CDS.6734)) or (Paraburkholderia_fungorum_MAG_05__testmultiplegenomes.RAST.CDS.7838 or Paraburkholderia_fungorum_MAG_05__testmultiplegenomes.RAST.CDS.5234 or Paraburkholderia_fungorum_MAG_05__testmultiplegenomes.RAST.CDS.1737) or (Paraburkholderia_fungorum_MAG_05__testmultiplegenomes.RAST.CDS.1736 or Paraburkholderia_fungorum_MAG_05__testmultiplegenomes.RAST.CDS.7837 or Paraburkholderia_fungorum_MAG_05__testmultiplegenomes.RAST.CDS.5235) or (Paraburkholderia_fungorum_MAG_05__testmultiplegenomes.RAST.CDS.7836 or Paraburkholderia_fungorum_MAG_05__testmultiplegenomes.RAST.CDS.5236 or Paraburkholderia_fungorum_MAG_05__testmultiplegenomes.RAST.CDS.1735) or Paraburkholderia_fungorum_MAG_05__testmultiplegenomes.RAST.CDS.6898

41. L arabinose transport via ABC system
   ATP [cytosol] + H2O [cytosol] + L-Arabinose [extracellular space] -> H+ [cytosol] + ADP [cytosol] + Phosphate [cytosol] + L-Arabinose [cytosol]
   Genes: Paraburkholderia_fungorum_MAG_05__testmultiplegenomes.RAST.CDS.4784 or (Paraburkholderia_fungorum_MAG_05__testmultiplegenomes.RAST.CDS.3122 or Paraburkholderia_fungorum_MAG_05__testmultiplegenomes.RAST.CDS.4785) or (Paraburkholderia_fungorum_MAG_05__testmultiplegenomes.RAST.CDS.3123 or Paraburkholderia_fungorum_MAG_05__testmultiplegenomes.RAST.CDS.4786)

42. nickel transport via ABC system, EC 3.6.3.24, 7.2.2.i
   ATP [cytosol] + H2O [cytosol] + Nickel [extracellular space] -> H+ [cytosol] + ADP [cytosol] + Phosphate [cytosol] + Nickel [cytosol]
   Genes: (Paraburkholderia_fungorum_MAG_05__testmultiplegenomes.RAST.CDS.774 or Paraburkholderia_fungorum_MAG_05__testmultiplegenomes.RAST.CDS.7191 or Paraburkholderia_fungorum_MAG_05__testmultiplegenomes.RAST.CDS.9463 or Paraburkholderia_fungorum_MAG_05__testmultiplegenomes.RAST.CDS.5032 or Paraburkholderia_fungorum_MAG_05__testmultiplegenomes.RAST.CDS.6745) or Paraburkholderia_fungorum_MAG_05__testmultiplegenomes.RAST.CDS.8800 or (Paraburkholderia_fungorum_MAG_05__testmultiplegenomes.RAST.CDS.5031 or Paraburkholderia_fungorum_MAG_05__testmultiplegenomes.RAST.CDS.9464 or Paraburkholderia_fungorum_MAG_05__testmultiplegenomes.RAST.CDS.775)

43. thiosulfate transport via ABC system, EC 3.6.3.25, 7.3.2.d
   ATP [cytosol] + H2O [cytosol] + Thiosulfate [extracellular space] -> H+ [cytosol] + ADP [cytosol] + Phosphate [cytosol] + Thiosulfate [cytosol]
   Genes: (Paraburkholderia_fungorum_MAG_05__testmultiplegenomes.RAST.CDS.5245 or Paraburkholderia_fungorum_MAG_05__testmultiplegenomes.RAST.CDS.492) or (Paraburkholderia_fungorum_MAG_05__testmultiplegenomes.RAST.CDS.4522 or Paraburkholderia_fungorum_MAG_05__testmultiplegenomes.RAST.CDS.495)

44. nonpolar amino acid transporting ATPase, EC 3.6.3.22
   ATP [cytosol] + H2O [cytosol] + L-Isoleucine [extracellular space] -> H+ [cytosol] + ADP [cytosol] + Phosphate [cytosol] + L-Isoleucine [cytosol]
   Genes: (Paraburkholderia_fungorum_MAG_05__testmultiplegenomes.RAST.CDS.7232 or Paraburkholderia_fungorum_MAG_05__testmultiplegenomes.RAST.CDS.4996) or (Paraburkholderia_fungorum_MAG_05__testmultiplegenomes.RAST.CDS.6060 or Paraburkholderia_fungorum_MAG_05__testmultiplegenomes.RAST.CDS.4995) or (Paraburkholderia_fungorum_MAG_05__testmultiplegenomes.RAST.CDS.2129 or Paraburkholderia_fungorum_MAG_05__testmultiplegenomes.RAST.CDS.6058) or (Paraburkholderia_fungorum_MAG_05__testmultiplegenomes.RAST.CDS.7231 or Paraburkholderia_fungorum_MAG_05__testmultiplegenomes.RAST.CDS.4997) or (Paraburkholderia_fungorum_MAG_05__testmultiplegenomes.RAST.CDS.2792 or Paraburkholderia_fungorum_MAG_05__testmultiplegenomes.RAST.CDS.4994 or Paraburkholderia_fungorum_MAG_05__testmultiplegenomes.RAST.CDS.6061 or Paraburkholderia_fungorum_MAG_05__testmultiplegenomes.RAST.CDS.7233 or Paraburkholderia_fungorum_MAG_05__testmultiplegenomes.RAST.CDS.7615)

45. TRANS RXNBWI 115637cemaizeexpILE
   H+ [extracellular space] + L-Isoleucine [extracellular space] <-> H+ [cytosol] + L-Isoleucine [cytosol]
   Genes: unknown gene

46. Carnitine ABC transport
   ATP [cytosol] + H2O [cytosol] + L-Carnitine [extracellular space] -> H+ [cytosol] + ADP [cytosol] + Phosphate [cytosol] + L-Carnitine [cytosol]
   Genes: Paraburkholderia_fungorum_MAG_05__testmultiplegenomes.RAST.CDS.2986 or Paraburkholderia_fungorum_MAG_05__testmultiplegenomes.RAST.CDS.5911

47. L carnitine outward transport H plus antiport
   L-Carnitine [extracellular space] + H+ [extracellular space] <-> H+ [cytosol] + L-Carnitine [cytosol]
   Genes: Paraburkholderia_fungorum_MAG_05__testmultiplegenomes.RAST.CDS.4615

48. Glycine betaine transport via ABC system, EC 3.A.1.12.-
   ATP [cytosol] + H2O [cytosol] + Glycine betaine [extracellular space] -> H+ [cytosol] + ADP [cytosol] + Phosphate [cytosol] + Glycine betaine [cytosol]
   Genes: Paraburkholderia_fungorum_MAG_05__testmultiplegenomes.RAST.CDS.3011 or Paraburkholderia_fungorum_MAG_05__testmultiplegenomes.RAST.CDS.2983 or Paraburkholderia_fungorum_MAG_05__testmultiplegenomes.RAST.CDS.2984

Subsystem: Transport